Organism: Leadbetterella byssophila DSM 17132. Proteins placed by automatic annotation (unreviewed entries).

Member: thymidylate synthase (EC 2.1.1.45). Genes: thyA (Lbys_0885, E4RR36)
  dUMP + (6R)-5,10-methylene-5,6,7,8-tetrahydrofolate = 7,8-dihydrofolate + dTMP [RHEA:12104]

Pathway: dTTP biosynthesis (pyrimidine metabolism) in Leadbetterella byssophila DSM 17132.
